# Amino sugar and nucleotide sugar metabolism - Campylobacter pinnipediorum
KEGG pathway cpin00520
Organism: Campylobacter pinnipediorum (Prokaryotes > Bacteria > Campylobacterota > Campylobacter)
Derived from the reference map by orthology, which does not show that the pathway is active here.
Class: Metabolism > Glycan biosynthesis and metabolism

[UDP-MurNAc biosynthesis, Fru-6P => UDP-MurNAc (module M00995, complete in this genome)]
1) D-Fructose 6-phosphate => D-Glucosamine 6-phosphate. L-Glutamine + D-Fructose 6-phosphate <=> L-Glutamate + D-Glucosamine 6-phosphate (R00768, EC 2.6.1.16). Catalysed by glutamine---fructose-6-phosphate transaminase (isomerizing): glmS (CPIN18020_0483).
2) D-Glucosamine 6-phosphate <=> alpha-D-Glucosamine 1-phosphate. alpha-D-Glucosamine 1-phosphate <=> D-Glucosamine 6-phosphate (R02060, EC 5.4.2.10). Catalysed by phosphoglucosamine mutase: glmM (CPIN18020_1641).
3) alpha-D-Glucosamine 1-phosphate => N-Acetyl-alpha-D-glucosamine 1-phosphate. Acetyl-CoA + alpha-D-Glucosamine 1-phosphate <=> CoA + N-Acetyl-alpha-D-glucosamine 1-phosphate (R05332, EC 2.3.1.157). Catalysed by bifunctional UDP-N-acetylglucosamine pyrophosphorylase / glucosamine-1-phosphate N-acetyltransferase: glmU (CPIN18020_1029).
4) N-Acetyl-alpha-D-glucosamine 1-phosphate => UDP-N-acetyl-alpha-D-glucosamine. UTP + N-Acetyl-alpha-D-glucosamine 1-phosphate <=> Diphosphate + UDP-N-acetyl-alpha-D-glucosamine (R00416, EC 2.7.7.23). Catalysed by bifunctional UDP-N-acetylglucosamine pyrophosphorylase / glucosamine-1-phosphate N-acetyltransferase: glmU.
5) UDP-N-acetyl-alpha-D-glucosamine => UDP-N-acetyl-3-(1-carboxyvinyl)-D-glucosamine. Phosphoenolpyruvate + UDP-N-acetyl-alpha-D-glucosamine <=> UDP-N-acetyl-3-(1-carboxyvinyl)-D-glucosamine + Orthophosphate (R00660, EC 2.5.1.7). Catalysed by UDP-N-acetylglucosamine 1-carboxyvinyltransferase: murA (CPIN18020_0746).
6) UDP-N-acetyl-3-(1-carboxyvinyl)-D-glucosamine => UDP-N-acetylmuramate. UDP-N-acetylmuramate + NAD+ <=> UDP-N-acetyl-3-(1-carboxyvinyl)-D-glucosamine + NADH + H+ (R03191, EC 1.3.1.98). Catalysed by UDP-N-acetylmuramate dehydrogenase: murB (CPIN18020_0169). Alternatively: UDP-N-acetylmuramate + NADP+ <=> UDP-N-acetyl-3-(1-carboxyvinyl)-D-glucosamine + NADPH + H+ (R03192, EC 1.3.1.98). Catalysed by UDP-N-acetylmuramate dehydrogenase: murB.

[UDP-GlcA/GalA biosynthesis, UDP-Glc => UDP-GlcA => UDP-GalA (module M00999, complete in this genome)]
1) UDP-glucose => UDP-glucuronate. UDP-glucose + H2O + 2 NAD+ <=> UDP-glucuronate + 2 NADH + 2 H+ (R00286, EC 1.1.1.22). Catalysed by UDPglucose 6-dehydrogenase: ugd (CPIN18020_0854).
2) UDP-glucuronate <=> UDP-D-galacturonate (R01385, EC 5.1.3.6). Catalysed by UDP-glucuronate 4-epimerase: CPIN18020_0446.

[UDP-Glc biosynthesis, Glc => UDP-Glc (module M00549, partly present)]
1) alpha-D-Glucose => alpha-D-Glucose 6-phosphate. Reaction R01786 or R02189. No gene is listed for this step.
2) alpha-D-Glucose 6-phosphate <=> D-Glucose 1-phosphate. D-Glucose 1-phosphate <=> alpha-D-Glucose 6-phosphate (R00959, EC 5.4.2.2). Catalysed by phosphomannomutase / phosphoglucomutase: CPIN18020_0942.
3) D-Glucose 1-phosphate <=> UDP-glucose. UTP + D-Glucose 1-phosphate <=> Diphosphate + UDP-glucose (R00289, EC 2.7.7.9). Catalysed by UTP--glucose-1-phosphate uridylyltransferase: galU (CPIN18020_1273).

[Further reactions]
- D-Mannose 6-phosphate <=> D-Mannose 1-phosphate (R01818, EC 5.4.2.8). Catalysed by phosphomannomutase / phosphoglucomutase: CPIN18020_0942.
- UDP-glucose <=> UDP-alpha-D-galactose (R00291, EC 5.1.3.2). Catalysed by UDP-glucose 4-epimerase: gne (CPIN18020_1054).
- Chitobiose => N-Acetyl-D-glucosamine. Chitobiose + H2O <=> 2 N-Acetyl-D-glucosamine (R00022, EC 3.2.1.52). Catalysed by beta-N-acetylhexosaminidase: CPIN18020_0895.
- alpha-D-Glucose 6-phosphate <=> beta-D-Fructose 6-phosphate (R02740, EC 5.3.1.9). Catalysed by glucose-6-phosphate isomerase: pgi (CPIN18020_1272).
- alpha-D-Glucose 6-phosphate <=> D-Fructose 6-phosphate (R13199, EC 5.3.1.9). Catalysed by glucose-6-phosphate isomerase: pgi.

[Other genes on the map]
- CPIN18020_0856: polysaccharide biosynthesis protein, nucleotide sugar dehydrogenase, TviB family [K02474; EC 1.1.1.136, 1.1.1.-]
- pseB (CPIN18020_0090): UDP-N-acetylglucosamine 4,6-dehydratase [K15894; EC 4.2.1.115]
- pseC (CPIN18020_0091): UDP-2-acetamido-2,6-dideoxy-beta-L-arabino-hex-4-ulose aminotransferase [K15895; EC 2.6.1.92]
- pseG (CPIN18020_0093): UDP-2,4-diacetamido-2,4, 6-trideoxy-beta-L-altropyranosyl transferase [K15897; EC 3.6.1.57]
- pseI (CPIN18020_0127): pseudaminic acid synthase [K15898; EC 2.5.1.97]
- pseF (CPIN18020_0092): CMP-pseudaminic acid synthetase [K15899; EC 2.7.7.81]
- pglF (CPIN18020_1228): UDP-N-acetylglucosamine C-6 dehydratase [K15912; EC 4.2.1.135]
- pglE (CPIN18020_1229): UDP-4-amino-4,6-dideoxy-alpha-D-N-acetyl-D-glucosamine transaminase [K15910; EC 2.6.1.34]
- pglD (CPIN18020_0865): UDP-4-amino-4,6-dideoxy-alpha-D-N-acetyl-D-glucosamine N-acetyltransferase [K15913; EC 2.3.1.203]

[Modules complete in this genome]
- UDP-GlcNAc biosynthesis, prokaryotes, Fru-6P => UDP-GlcNAc (M00909)
- UDP-MurNAc biosynthesis, Fru-6P => UDP-MurNAc (M00995)
- UDP-GlcA/GalA biosynthesis, UDP-Glc => UDP-GlcA => UDP-GalA (M00999)
